# Two-component system - Streptococcus intermedius JTH08
KEGG pathway sie02020
Organism: Streptococcus intermedius JTH08 (Prokaryotes > Bacteria > Bacilli > Streptococcus)
The steps and any description are KEGG's general ones. This genome's genes are matched to them by orthology.
Class: Environmental Information Processing > Signal transduction

[Interactions and regulation (reference wiring, genes placed by orthology)]
Bacitracin/Ramoplanin A2/Vancomycin is linked to hk03 (relation type not given).
hk03 activates SCIM_0376 [liaR] by phosphorylation.
SCIM_0376 [liaR] induces expression of SCIM_1661 [liaG], hk03 and SCIM_0376 [liaR].
hk11 activates SCIM_0334 [desR] by phosphorylation.
SCIM_0676 [vicK] activates SCIM_0675 [vicR] by phosphorylation.
Bacitracin is linked to the complex of SCIM_0467 [braE]/SCIM_0460 [braE] + SCIM_0466 [braD]/SCIM_0459 [braD] (relation type not given).
SCIM_1568 [saeS] activates SCIM_1569 [saeR] by phosphorylation.
ciaH inhibits ciaR.
ciaR induces expression of ciaR and ciaH.
SCIM_0548 [ihk] activates SCIM_0547 [irr] by phosphorylation.
SCIM_0497 [agrC] activates blpR by phosphorylation.
SCIM_1704 [comD] activates SCIM_1703 [comE] by phosphorylation.
SCIM_1703 [comE] induces expression of SCIM_1704 [comD], SCIM_1703 [comE] and comR2/SCIM_1527 [comX1_2]/SCIM_0013 [comX1_2].
SCIM_0842 [yesM]/SCIM_0575 [yesM] activates SCIM_0576 [yesN]/SCIM_0841 [yesN] by phosphorylation.
SCIM_0467 [braE]/SCIM_0460 [braE] activates SCIM_0457 [braS].
SCIM_0457 [braS] activates SCIM_0456 [braR] by phosphorylation.
SCIM_0456 [braR] induces expression of SCIM_0466 [braD]/SCIM_0459 [braD] and SCIM_0467 [braE]/SCIM_0460 [braE].

[Genes]
pstS (SCIM_1045): ABC transporter, phosphate-binding protein [K02040]
degP (SCIM_1706): serine protease DegP [K04771; EC 3.4.21.107]
SCIM_0676: sensory box sensor histidine kinase [K07652; EC 2.7.13.3]
SCIM_0675: two-component response transcriptional regulator [K07668]
dnaA (SCIM_0001): chromosomal replication initiation protein DnaA [K02313]
SCIM_1568: sensor histidine kinase homolog [K10681; EC 2.7.13.3]
SCIM_1569: DNA-binding response regulator [K10682]
SCIM_0467: ABC-type antimicrobial peptide transport system permease component homolog [K19084]
SCIM_0460: ABC-type bacitracin resistance protein permease component homolog [K19084]
SCIM_0466: ABC-type antimicrobial peptide transport system ATPase component [K19083]
SCIM_0459: ABC-type bacitracin resistance protein ATPase component [K19083]
SCIM_0457: histidine kinase homolog [K19081; EC 2.7.13.3]
SCIM_0456: two-component response transcriptional regulator [K19082]
dltA (SCIM_1659): D-alanine-D-alanyl carrier protein ligase [K03367; EC 6.1.1.13]
dltB (SCIM_1658): D-alanyl transfer protein [K03739]
dltD (SCIM_1657): undecaprenol-phosphate-poly-(glycerophosphate subunit) D-alanine transfer protein [K03740]
ciaH (SCIM_0785): sensor histidine kinase CiaH [K14982; EC 2.7.13.3]
ciaR (SCIM_0784): two-component response transcriptional regulator [K14983]
SCIM_1344: D-alanyl-D-alanine carboxypeptidase homolog [K07260; EC 3.4.17.14]
SCIM_0548: two-component system histidine kinase homolog [K18986; EC 2.7.13.3]
SCIM_0547: two-component system transcriptional regulator [K18987]
SCIM_0497: conserved hypothetical protein [K07706; EC 2.7.13.3]
blpR (SCIM_0498): response regulator homolog [K07707]
SCIM_1704: sensor histidine kinase [K12294; EC 2.7.13.3]
SCIM_1703: two-component system transcriptional regulator [K12295]
SCIM_1527: competence-specific transcriptional regulator ComX1 homolog [K12296]
SCIM_0013: transcriptional regulator ComX1 homolog [K12296]
comR2 (SCIM_0269): competence-specific sigma factor [K12296]
SCIM_0008: conserved hypothetical protein [K01467; EC 3.5.2.6]
hk11 (SCIM_0333): histidine kinase [K07778; EC 2.7.13.3]
SCIM_0334: two-component system transcriptional regulator [K07693]
hk03 (SCIM_0375): histidine kinase [K11617; EC 2.7.13.3]
SCIM_0376: two-component response transcriptional regulator [K11618]
SCIM_1661: conserved hypothetical protein [K11621]
glnA (SCIM_1499): glutamine synthetase type 1 [K01915; EC 6.3.1.2]
SCIM_0842: two-component sensor kinase YesM [K07718; EC 2.7.13.3]
SCIM_0575: sensor histidine kinase homolog [K07718; EC 2.7.13.3]
SCIM_0576: response regulator homolog [K07720]
SCIM_0841: conserved hypothetical protein [K07720]
SCIM_0059: conserved hypothetical protein [K25307; EC 3.1.3.48]
